Glycerol degradation via glycerol kinase pathway in Pseudomonas reidholzensis

Class: Polyol metabolism. Proteins placed by automatic annotation (unreviewed entries).

Sub-pathway: sn-glycerol 3-phosphate from glycerol
Step 1 of 1: glycerol kinase (EC 2.7.1.30). Genes: glpK (CCOS865_01172, A0A383RPH6)
  glycerol + ATP = sn-glycerol 3-phosphate + ADP + H(+) [RHEA:21644]
